Pathway: Alanine, aspartate and glutamate metabolism - Algoriphagus halophilus
KEGG pathway ahap00250
Organism: Algoriphagus halophilus (Prokaryotes > Bacteria > Bacteroidota > Algoriphagus)
Projected from a reference pathway through KEGG orthologs, so not all of it need apply to this organism.
Only part of this genome's gene assignments is listed here.
Class: Metabolism > Amino acid metabolism

[Reactions]
L-Glutamate <=> Ammonia + 2-Oxoglutarate. L-Glutamate + NADP+ + H2O <=> 2-Oxoglutarate + Ammonia + NADPH + H+ (R00248, EC 1.4.1.13). Catalysed by glutamate synthase (NADPH) large chain: gltB (V8V91_15510).
L-Glutamine + 2-Oxoglutarate => L-Glutamate. 2 L-Glutamate + NADP+ <=> L-Glutamine + 2-Oxoglutarate + NADPH + H+ (R00114, EC 1.4.1.13). Catalysed by glutamate synthase (NADPH) large chain: gltB.
L-Glutamine => Ammonia + L-Glutamate. L-Glutamine + H2O <=> L-Glutamate + Ammonia (R00256, EC 6.3.5.5). Catalysed by carbamoyl-phosphate synthase small subunit: carA (V8V91_19895).
L-Glutamine => Carbamoyl phosphate. 2 ATP + L-Glutamine + HCO3- + H2O <=> 2 ADP + Orthophosphate + L-Glutamate + Carbamoyl phosphate (R00575, EC 6.3.5.5). Catalysed by carbamoyl-phosphate synthase small subunit: carA.
2-Oxoglutaramate => 2-Oxoglutarate. 2-Oxoglutaramate + H2O <=> 2-Oxoglutarate + Ammonia (R00269, EC 3.5.1.3). Catalysed by omega-amidase: V8V91_20435.
Pyruvate => L-Alanine. L-Alanine + NAD+ + H2O <=> Pyruvate + Ammonia + NADH + H+ (R00396, EC 1.4.1.1). Catalysed by alanine dehydrogenase: ald (V8V91_27275).
2-Oxosuccinamate => Oxaloacetate. 2-Oxosuccinamate + H2O <=> Oxaloacetate + Ammonia (R00348, EC 3.5.1.3). Catalysed by omega-amidase: V8V91_20435.
L-Asparagine => L-Aspartate. L-Asparagine + H2O <=> L-Aspartate + Ammonia (R00485, EC 3.5.1.1). Catalysed by L-asparaginase: V8V91_10735.
L-Aspartate <=> L-Asparagine. ATP + L-Aspartate + L-Glutamine + H2O <=> AMP + Diphosphate + L-Asparagine + L-Glutamate (R00578, EC 6.3.5.4). Catalysed by asparagine synthase (glutamine-hydrolysing): asnB (V8V91_05365).
N6-(1,2-Dicarboxyethyl)-AMP => Fumarate. N6-(1,2-Dicarboxyethyl)-AMP <=> Fumarate + AMP (R01083, EC 4.3.2.2). Catalysed by adenylosuccinate lyase: purB (V8V91_22165).
